A KEGG organism pathway
Organism: Chryseobacterium arthrosphaerae (Prokaryotes > Bacteria > Bacteroidota > Chryseobacterium)
Projected from a reference pathway through KEGG orthologs, so not all of it need apply to this organism.

## Genes
- EGY05_19205: Ku protein [K10979]
- ligD (EGY05_19215): DNA ligase D [K01971; EC 6.5.1.1]

This pathway is Non-homologous end-joining - Chryseobacterium arthrosphaerae.
KEGG pathway carh03450
Class: Genetic Information Processing > Replication and repair

Nonhomologous end joining (NHEJ) eliminates DNA double-strand breaks (DSBs) by direct ligation. NHEJ involves binding of the KU heterodimer to double-stranded DNA ends, recruitment of DNA-PKcs (MRX complex in yeast), processing of ends, and recruitment of the DNA ligase IV (LIG4)-XRCC4 complex, which brings about ligation. A recent study shows that bacteria accomplish NHEJ using just two proteins (Ku and DNA ligase), whereas eukaryotes require many factors. NHEJ repairs DSBs at all stages of the cell cycle, bringing about the ligation of two DNA DSBs without the need for sequence homology, and so is error-prone.
